C1-metabolism > glycine hydroxymethyltransferase;PS > photorespiration
Chlamydomonas reinhardtii, MapMan bin assignment (MapMan 3, JGI v5.5)

Parent bin: C1-metabolism > glycine hydroxymethyltransferase;PS
Child terms with annotated genes: C1-metabolism > glycine hydroxymethyltransferase;PS > photorespiration > serine hydroxymethyltransferase (1)

C1-metabolism > glycine hydroxymethyltransferase;PS > photorespiration > serine hydroxymethyltransferase (1):
CHLRE_09g411900v5
